Coenzyme metabolism > phylloquinone biosynthesis > 1,4-dihydroxy-2-naphtoate-phytyltransferase (MenA/ABC4)
Oryza sativa ssp. indica, MapMan bin assignment (PLAZA 5.0)

Identifier: 7.14.7
Parent bin: Coenzyme metabolism > phylloquinone biosynthesis

Genes assigned to this bin (1):
- OsR498G0305366400.01
